nitric oxide biosynthesis II (mammals) in Undaria pinnatifida
Subsystem of 16bestgem Undaria pinnatifida, a genome-scale metabolic model of Undaria pinnatifida. It holds 3 reactions and 10 genes.

1. N-(L-Argininosuccinate) arginie-lyase (ARGSUCCINLYA-RXN)
   L-arginino-succinate ⇌ L-arginine + fumarate  (cytosol)
   Genes: (UNPIN0012CG0520) or (UNPIN0618CG0020)

2. nitric-oxide synthase (NITRIC-OXIDE-SYNTHASE-RXN)
   2 L-arginine + 3 NADPH + H+ + 4 dioxygen → 2 L-citrulline + 2 nitric oxide + 3 NADP+ + 4 H2O  (cytosol)
   Genes: (UNPIN0094CG0110) or (UNPIN0094CG0180 and UNPIN0094CG0100) or (UNPIN0094CG0190 and UNPIN0094CG0110 and UNPIN0094CG0120 and UNPIN0094CG0140 and UNPIN0094CG0100 and UNPIN0094CG0180) or (UNPIN0094CG0180 and UNPIN0094CG0100 and UNPIN0094CG0190) or (UNPIN0126CG0150)

3. L-Citrulline:L-aspartate ligase (AMP-forming) (ARGSUCCINSYN-RXN)
   L-aspartate + L-citrulline + ATP → H+ + L-arginino-succinate + diphosphate + AMP  (cytosol)
   Genes: UNPIN0019CG0310